A KEGG organism pathway
Organism: Anopheles moucheti (Eukaryotes > Animals > Insects > Diptera)
Derived from the reference map by orthology, which does not show that the pathway is active here.
Only part of this genome's gene assignments is listed here.

[Reactions]
  Retinoate => all-trans-Retinoyl-beta-glucuronide. Retinoate + UDP-glucuronate <=> all-trans-Retinoyl-beta-glucuronide + UDP (R02902, EC 2.4.1.17). Catalysed by glucuronosyltransferase: 128297613, 128299571, 128299756, 128300388, 128301726, 128301776, 128301865, 128303098, 128303099, 128304075, 128304349, 128304675, 128304676, 128304758, 128305769, 128310209.
  11-cis-Retinol => 11-cis-Retinyl palmitate. Palmitoyl-CoA + 11-cis-Retinol <=> CoA + 11-cis-Retinyl palmitate (R08381, EC 2.3.1.76). Catalysed by diacylglycerol O-acyltransferase 1: mdy (128302055).
  9-cis-Retinol <=> 9-cis-Retinal. 9-cis-Retinol + NADP+ <=> 9-cis-Retinal + NADPH + H+ (R08383, EC 1.1.1.-). Catalysed by dehydrogenase/reductase SDR family member 4: Dhrs4 (128301301); retinol dehydrogenase 12: 128300847, 128301621, 128303534.
  Retinol <=> Retinal. Retinol + NAD+ <=> Retinal + NADH + H+ (R02124, EC 1.1.1.1, 1.1.1.105). Catalysed by S-(hydroxymethyl)glutathione dehydrogenase / alcohol dehydrogenase: Fdh (128303681); all-trans-retinol dehydrogenase (NAD+): 128301290, 128304449, Ldsdh1 (128306891).
  Retinol => Retinyl ester. Acyl-CoA + Retinol <=> CoA + Retinyl ester (R02366, EC 2.3.1.76). Catalysed by diacylglycerol O-acyltransferase 1: mdy.
  Retinol <=> Retinyl palmitate. Palmitoyl-CoA + Retinol <=> CoA + Retinyl palmitate (R02367, EC 2.3.1.76). Catalysed by diacylglycerol O-acyltransferase 1: mdy.
  Retinol <=> Retinal. Retinol + NADP+ <=> Retinal + NADPH + H+ (R08379, EC 1.1.1.300). Catalysed by dehydrogenase/reductase SDR family member 4: Dhrs4; retinol dehydrogenase 12: 128300847, 128301621, 128303534; retinol dehydrogenase 13: 128301620.

This pathway is Retinol metabolism - Anopheles moucheti.
KEGG pathway amou00830
Class: Metabolism > Metabolism of cofactors and vitamins
